Organism: Ralstonia insidiosa. Proteins placed by automatic annotation (unreviewed entries).

Sub-pathway: D-glyceraldehyde 3-phosphate and glycerone phosphate from D-glucose
Step 2 of 4: glucose-6-phosphate isomerase (EC 5.3.1.9). Genes: pgi (A9Y76_07450, A0A192A274)
  alpha-D-glucose 6-phosphate = beta-D-fructose 6-phosphate [RHEA:11816]
Step 4 of 4: fructose-bisphosphate aldolase (EC 4.1.2.13). Genes: A9Y76_02765 (A0A191ZTR0)
  beta-D-fructose 1,6-bisphosphate = D-glyceraldehyde 3-phosphate + dihydroxyacetone phosphate [RHEA:14729]

Sub-pathway: D-glyceraldehyde 3-phosphate from glycerone phosphate
Step 1 of 1: triose-phosphate isomerase (EC 5.3.1.1). Genes: tpiA (A9Y76_05055, A0A191ZUW3)
  D-glyceraldehyde 3-phosphate = dihydroxyacetone phosphate [RHEA:18585]

Sub-pathway: pyruvate from D-glyceraldehyde 3-phosphate
Step 2 of 5: phosphoglycerate kinase (EC 2.7.2.3). Genes: pgk (A9Y76_02755, A0A191ZTK6)
  (2R)-3-phosphoglycerate + ATP = (2R)-3-phospho-glyceroyl phosphate + ADP [RHEA:14801]
Step 3 of 5: phosphoglycerate mutase (2,3-diphosphoglycerate-dependent) (EC 5.4.2.11); phosphoglycerate mutase (2,3-diphosphoglycerate-independent) (EC 5.4.2.12). Genes: gpmA (A9Y76_01405, A0A192A1K5)
  (2R)-2-phosphoglycerate = (2R)-3-phosphoglycerate [RHEA:15901]
Step 4 of 5: phosphopyruvate hydratase (EC 4.2.1.11). Genes: eno (A9Y76_10135, A0A191ZXG3)
  (2R)-2-phosphoglycerate = phosphoenolpyruvate + H2O [RHEA:10164]
Step 5 of 5: pyruvate kinase (EC 2.7.1.40). Genes: A9Y76_02760 (A0A191ZTP5), A9Y76_16945 (A0A192A2S6)
  pyruvate + ATP = phosphoenolpyruvate + ADP + H(+) [RHEA:18157]

Pathway: glycolysis (carbohydrate degradation) in Ralstonia insidiosa.
